Organism: Ostreococcus lucimarinus
Source: MapMan bin assignment (Mercator4 X4, Ensembl Plants 39)

Genes assigned to this bin (1):
- OSTLU_32774 (hypothetical protein)

MapMan bin: DNA damage response > DNA damage sensing and signalling > DNA single-strand break response kinase (ATR)
Identifier: 14.1.2
Parent bin: DNA damage response > DNA damage sensing and signalling
